Organism: Chryseotalea sanaruensis. Proteins placed by automatic annotation (unreviewed entries).

Sub-pathway: 7,8-diaminononanoate from 8-amino-7-oxononanoate (SAM route)
Step 1 of 1: adenosylmethionine--8-amino-7-oxononanoate transaminase (EC 2.6.1.62). Genes: bioA (SanaruYs_39340, A0A401UFJ2)
  (8S)-8-amino-7-oxononanoate + S-adenosyl-L-methionine = S-adenosyl-4-methylsulfanyl-2-oxobutanoate + (7R,8S)-7,8-diammoniononanoate [RHEA:16861]

Sub-pathway: biotin from 7,8-diaminononanoate
Step 1 of 2: dethiobiotin synthase (EC 6.3.3.3). Genes: bioD (SanaruYs_39330, A0A401UFI8)
  (7R,8S)-7,8-diammoniononanoate + CO2 + ATP = (4R,5S)-dethiobiotin + ADP + phosphate + 3 H(+) [RHEA:15805]
Step 2 of 2: biotin synthase (EC 2.8.1.6). Genes: bioB (SanaruYs_35750, A0A401UEP1)
  (4R,5S)-dethiobiotin + (sulfur carrier)-SH + 2 reduced [2Fe-2S]-[ferredoxin] + 2 S-adenosyl-L-methionine = (sulfur carrier)-H + biotin + 2 5'-deoxyadenosine + 2 L-methionine + 2 oxidized [2Fe-2S]-[ferredoxin] [RHEA:22060]

Pathway: biotin biosynthesis (cofactor biosynthesis) in Chryseotalea sanaruensis.
